EMBL GEMs Sulfuritalea hydrogenivorans sk43H DSM 22779: Citric Acid Cycle
Organism: Sulfuritalea hydrogenivorans sk43H DSM 22779
11 reactions and 16 genes.
The model file names no subsystems; reactions are grouped by the subsystem or pathway that their identifiers have in BiGG, VMH, KEGG or MetaCyc, so a group may be only a fragment of its pathway.

- CoA + S Succinyldihydrolipoamide → Succinyl-CoA + Dihydrolipoamide in the cytosol. Oxoglutarate dehydrogenase (dihydrolipoamide S-succinyltransferase) (EC 2.3.1.61), encoded by WP_041098694.1.
- ATP + CoA + Succinate ⇌ ADP + Phosphate + Succinyl-CoA in the cytosol. Succinyl-CoA synthetase (ADP-forming) (EC 6.2.1.5), encoded by WP_041100080.1 and WP_041100082.1.
- Fumarate + H2O ⇌ L-Malate in the cytosol. Fumarase (EC 4.2.1.2), encoded by WP_041099389.1.
- L-Malate + NAD+ ⇌ H+ + NADH + Oxaloacetate in the cytosol. Malate dehydrogenase (EC 1.1.1.37), encoded by WP_041098676.1.
- Acetyl-CoA + H2O + Oxaloacetate → Citrate + CoA + H+ in the cytosol. Citrate synthase (EC 2.3.3.3), encoded by WP_041098690.1.
- Citrate ⇌ Isocitrate in the cytosol. Aconitase (EC 4.2.1.3), encoded by WP_041098672.1.
- Cis-Aconitate + H2O ⇌ Isocitrate in the cytosol. Aconitase (half-reaction B, Isocitrate hydro-lyase) (EC 4.2.1.3), encoded by WP_041098672.1.
- Isocitrate + NADP+ ⇌ 2-Oxoglutarate + CO2 + NADPH in the cytosol. Isocitrate dehydrogenase (NADP) (EC 1.1.1.42), encoded by WP_041097669.1.
- 2-Oxoglutarate + CoA + NAD+ → CO2 + NADH + Succinyl-CoA in the cytosol. 2-Oxogluterate dehydrogenase (EC 2.3.1.61), encoded by (WP_041097179.1 and WP_041098692.1 and WP_041098694.1) or (WP_041098692.1 and WP_041098694.1 and WP_041098696.1).
- Citrate ⇌ Cis-Aconitate + H2O in the cytosol. Aconitase (half-reaction A, Citrate hydro-lyase) (EC 4.2.1.3), encoded by WP_041098672.1.
- FADH2 + Fumarate → FAD + Succinate in the cytosol. Succinate dehydrogenase (EC 1.3.5.1), encoded by WP_041098320.1 or (WP_041098680.1 and WP_041098682.1 and WP_041098684.1 and WP_041098686.1).

Genes: WP_041098672.1, WP_041098694.1, WP_041097179.1, WP_041098692.1, WP_041098696.1, WP_041098690.1, WP_041099389.1, WP_041097669.1, WP_041098676.1, WP_041098320.1, WP_041098680.1, WP_041098682.1, WP_041098684.1, WP_041098686.1, WP_041100080.1, WP_041100082.1